# Ribosome - Aphelocoma coerulescens (scrub jay)
KEGG pathway acoe03010
Organism: Aphelocoma coerulescens (scrub jay) (Eukaryotes > Animals > Birds > Passeriformes)
The steps and any description are KEGG's general ones. This genome's genes are matched to them by orthology.
Only part of this genome's gene assignments is listed here.
Class: Genetic Information Processing > Translation

Genes
  138100846: 18S ribosomal RNA [K01979]
  138100850: 18S ribosomal RNA [K01979]
  138100855: 18S ribosomal RNA [K01979]
  138100856: 18S ribosomal RNA [K01979]
  138101234: 18S ribosomal RNA [K01979]
  138101235: 18S ribosomal RNA [K01979]
  138101243: 18S ribosomal RNA [K01979]
  138101245: 18S ribosomal RNA [K01979]
  138101309: 18S ribosomal RNA [K01979]
  138101312: 18S ribosomal RNA [K01979]
  138101447: 18S ribosomal RNA [K01979]
  138101448: 18S ribosomal RNA [K01979]
  138101449: 18S ribosomal RNA [K01979]
  138101451: 18S ribosomal RNA [K01979]
  138101452: 18S ribosomal RNA [K01979]
  138101574: 18S ribosomal RNA [K01979]
  138101575: 18S ribosomal RNA [K01979]
  138101576: 18S ribosomal RNA [K01979]
  138101819: 18S ribosomal RNA [K01979]
  138102203: 18S ribosomal RNA [K01979]
  138102314: 18S ribosomal RNA [K01979]
  138101257: 28S ribosomal RNA [K01982]
  138101458: 28S ribosomal RNA [K01982]
  138102099: 28S ribosomal RNA [K01982]
  138102315: 28S ribosomal RNA [K01982]
  138101229: 5.8S ribosomal RNA [K01986]
  138101230: 5.8S ribosomal RNA [K01986]
  138101248: 5.8S ribosomal RNA [K01986]
  138101259: 5.8S ribosomal RNA [K01986]
  138101303: 5.8S ribosomal RNA [K01986]
  138101307: 5.8S ribosomal RNA [K01986]
  138101427: 5.8S ribosomal RNA [K01986]
  138101938: 5.8S ribosomal RNA [K01986]
  138102127: 5.8S ribosomal RNA [K01986]
  138102242: 5.8S ribosomal RNA [K01986]
  138102255: 5.8S ribosomal RNA [K01986]
  MRPL1 (138109286): large subunit ribosomal protein L1 [K02863]
  MRPL10 (138099406): large subunit ribosomal protein L10 [K02864]
  RPL10A (138099057): large subunit ribosomal protein L10Ae [K02865]
  138100430: large subunit ribosomal protein L10e [K02866]
  MRPL11 (138100361): large subunit ribosomal protein L11 [K02867]
  RPL11 (138121931): large subunit ribosomal protein L11e [K02868]
  RPL12 (138119535): large subunit ribosomal protein L12e [K02870]
  RPL13A (138101496): large subunit ribosomal protein L13Ae [K02872]
  RPL13 (138117226): large subunit ribosomal protein L13e [K02873]
  MRPL14 (138107960): large subunit ribosomal protein L14 [K02874]
  RPL14 (138106580): large subunit ribosomal protein L14e [K02875]
  MRPL15 (138105105): large subunit ribosomal protein L15 [K02876]
  RPL15 (138106540): large subunit ribosomal protein L15e [K02877]
  MRPL16 (138112103): large subunit ribosomal protein L16 [K02878]
  MRPL17 (138103284): large subunit ribosomal protein L17 [K02879]
  MRPL18 (138108281): large subunit ribosomal protein L18 [K02881]
  RPL18A (138100613): large subunit ribosomal protein L18Ae [K02882]
  138101297: large subunit ribosomal protein L18e [K02883]
  RPL18 (138101492): large subunit ribosomal protein L18e [K02883]
  RPL19 (138099460): large subunit ribosomal protein L19e [K02885]
  MRPL2 (138107151): large subunit ribosomal protein L2 [K02886]
  MRPL20 (138121455): large subunit ribosomal protein L20 [K02887]
  MRPL21 (138111053): large subunit ribosomal protein L21 [K02888]
  RPL21 (138109497): large subunit ribosomal protein L21e [K02889]
  MRPL22 (138118047): large subunit ribosomal protein L22 [K02890]
  RPL22L1 (138114518): large subunit ribosomal protein L22e [K02891]
  RPL22 (138121380): large subunit ribosomal protein L22e [K02891]
  MRPL23 (138111355): large subunit ribosomal protein L23 [K02892]
  RPL23A (138120476): large subunit ribosomal protein L23Ae [K02893]
  RPL23 (138099464): large subunit ribosomal protein L23e [K02894]
  MRPL24 (138098674): large subunit ribosomal protein L24 [K02895]
  RPL24 (138113521): large subunit ribosomal protein L24e [K02896]
  RSL24D1 (138116509): large subunit ribosomal protein L24e [K02896]
  RPL26L1 (138118215): large subunit ribosomal protein L26e [K02898]
  MRPL27 (138120110): large subunit ribosomal protein L27 [K02899]
  RPL27A (138111288): large subunit ribosomal protein L27Ae [K02900]
  RPL27 (138099393): large subunit ribosomal protein L27e [K02901]
  MRPL28 (138118506): large subunit ribosomal protein L28 [K02902]
  RPL28 (138101089): large subunit ribosomal protein L28e [K02903]
  RPL29 (138117686): large subunit ribosomal protein L29e [K02905]
  MRPL3 (138106595): large subunit ribosomal protein L3 [K02906]
  MRPL30 (138105848): large subunit ribosomal protein L30 [K02907]
  RPL30 (138105355): large subunit ribosomal protein L30e [K02908]
  RPL31 (138105650): large subunit ribosomal protein L31e [K02910]
  MRPL32 (138105759): large subunit ribosomal protein L32 [K02911]
  RPL32 (138117831): large subunit ribosomal protein L32e [K02912]
  MRPL33 (138107926): large subunit ribosomal protein L33 [K02913]
  MRPL34 (138099627): large subunit ribosomal protein L34 [K02914]
  RPL34 (138109617): large subunit ribosomal protein L34e [K02915]
  MRPL35 (138110050): large subunit ribosomal protein L35 [K02916]
  RPL35A (138114849): large subunit ribosomal protein L35Ae [K02917]
  RPL35 (138119637): large subunit ribosomal protein L35e [K02918]
  MRPL36 (138104898): large subunit ribosomal protein L36 [K02919]
  RPL37A (138113095): large subunit ribosomal protein L37Ae [K02921]
  138102705: large subunit ribosomal protein L37e [K02922]
  RPL37 (138103634): large subunit ribosomal protein L37e [K02922]
  RPL38 (138120035): large subunit ribosomal protein L38e [K02923]
  RPL39 (138110427): large subunit ribosomal protein L39e [K02924]
  RPL3 (138104036): large subunit ribosomal protein L3e [K02925]
  RPL3L (138118634): large subunit ribosomal protein L3e [K02925]
  UBA52 (138099558): ubiquitin-large subunit ribosomal protein L40e [K02927]
  RPL36A (138110548): large subunit ribosomal protein L44e [K02929]
  RPL4 (138116390): large subunit ribosomal protein L4e [K02930]
  RPL6 (138119300): large subunit ribosomal protein L6e [K02934]
  MRPL12 (138119968): large subunit ribosomal protein L7/L12 [K02935]
  RPL7A (138119702): large subunit ribosomal protein L7Ae [K02936]
  RPL7 (138105213): large subunit ribosomal protein L7e [K02937]
  RPL8 (138117290): large subunit ribosomal protein L8e [K02938]
  RPL9 (138109898): large subunit ribosomal protein L9e [K02940]
  RPLP0 (138119224): large subunit ribosomal protein LP0 [K02941]
  RPLP1 (138105499): large subunit ribosomal protein LP1 [K02942]
  RPLP2 (138111382): large subunit ribosomal protein LP2 [K02943]
  RPS10 (138099031): small subunit ribosomal protein S10e [K02947]
  MRPS11 (138116333): small subunit ribosomal protein S11 [K02948]
  RPS11 (138117550): small subunit ribosomal protein S11e [K02949]
  MRPS12 (138100479): small subunit ribosomal protein S12 [K02950]
  RPS12 (138108295): small subunit ribosomal protein S12e [K02951]
  RPS13 (138111310): small subunit ribosomal protein S13e [K02953]
  MRPS14 (138113804): small subunit ribosomal protein S14 [K02954]
  RPS14 (138118232): small subunit ribosomal protein S14e [K02955]
  MRPS15 (138098138): small subunit ribosomal protein S15 [K02956]
  RPS15A (138118558): small subunit ribosomal protein S15Ae [K02957]
  RPS15 (138099799): small subunit ribosomal protein S15e [K02958]
  MRPS16 (138121515): small subunit ribosomal protein S16 [K02959]
  RPS16 (138101866): small subunit ribosomal protein S16e [K02960]
  MRPS17 (138120580): small subunit ribosomal protein S17 [K02961]
  RPS17 (138116535): small subunit ribosomal protein S17e [K02962]
  MRPS18A (138107965): small subunit ribosomal protein S18 [K02963]
  MRPS18C (138109433): small subunit ribosomal protein S18 [K02963]
  RPS18 (138101388): small subunit ribosomal protein S18e [K02964]
  MRPS2 (138119549): small subunit ribosomal protein S2 [K02967]
  RPS20 (138105119): small subunit ribosomal protein S20e [K02969]
  MRPS21 (138098426): small subunit ribosomal protein S21 [K02970]
  RPS21 (138120829): small subunit ribosomal protein S21e [K02971]
  RPS23 (138103281): small subunit ribosomal protein S23e [K02973]
  RPS24 (138112361): small subunit ribosomal protein S24e [K02974]
  RPS27A (138107538): ubiquitin-small subunit ribosomal protein S27Ae [K02977]
  RPS27 (138098554): small subunit ribosomal protein S27e [K02978]
  RPS27L (138116369): small subunit ribosomal protein S27e [K02978]
  RPS28 (138099550): small subunit ribosomal protein S28e [K02979]
  RPS29 (138110940): small subunit ribosomal protein S29e [K02980]
  RPS2 (138118649): small subunit ribosomal protein S2e [K02981]
  FAU (138100390): small subunit ribosomal protein S30e [K02983]
  RPS3A (138109673): small subunit ribosomal protein S3Ae [K02984]
  RPS3 (138116809): small subunit ribosomal protein S3e [K02985]
  RPS4X (138110662): small subunit ribosomal protein S4e [K02987]
  MRPS5 (138107653): small subunit ribosomal protein S5 [K02988]
  RPS5 (138101349): small subunit ribosomal protein S5e [K02989]
  MRPS6 (138106745): small subunit ribosomal protein S6 [K02990]
  RPS6 (138103351): small subunit ribosomal protein S6e [K02991]
  MRPS7 (138119994): small subunit ribosomal protein S7 [K02992]
  RPS7 (138108622): small subunit ribosomal protein S7e [K02993]
  RPS8 (138114105): small subunit ribosomal protein S8e [K02995]
  MRPS9 (138105389): small subunit ribosomal protein S9 [K02996]
  RPSA (138106611): small subunit ribosomal protein SAe [K02998]
  RACK1 (138100754): guanine nucleotide-binding protein subunit beta-2-like 1 protein [K14753]
  MRPL58 (138120026): peptidyl-tRNA hydrolase ICT1 (large subunit ribosomal protein L58) [K15033; EC 3.1.1.29]
  AURKAIP1 (138121440): aurora kinase A-interacting protein (small subunit ribosomal protein S38) [K16830]
  MRPS22 (138114505): small subunit ribosomal protein S22 [K17401]
  MRPS23 (138120681): small subunit ribosomal protein S23 [K17402]
  MRPS24 (138121651): small subunit ribosomal protein S24 [K17403]
  MRPS25 (138117842): small subunit ribosomal protein S25 [K17404]
  MRPS26 (138110085): small subunit ribosomal protein S26 [K17405]
  MRPS27 (138103008): small subunit ribosomal protein S27 [K17406]
  DAP3 (138098663): small subunit ribosomal protein S29 [K17408]
  MRPS30 (138103622): small subunit ribosomal protein S30 [K17409]
  MRPS31 (138108688): small subunit ribosomal protein S31 [K17410]
  MRPS33 (138104209): small subunit ribosomal protein S33 [K17411]
  MRPS34 (138118907): small subunit ribosomal protein S34 [K17412]
  MRPS35 (138104307): small subunit ribosomal protein S35 [K17413]
  138102862: small subunit ribosomal protein S36 [K17414]
  KGD4 (138103503): small subunit ribosomal protein S36 [K17414]
  MRPL37 (138113719): large subunit ribosomal protein L37 [K17418]
  MRPL38 (138120092): large subunit ribosomal protein L38 [K17419]
  MRPL39 (138102527): large subunit ribosomal protein L39 [K17420]
  MRPL41 (138119626): large subunit ribosomal protein L41 [K17422]
  MRPL42 (138102360): large subunit ribosomal protein L42 [K17423]
  MRPL43 (138112580): large subunit ribosomal protein L43 [K17424]
  MRPL44 (138114792): large subunit ribosomal protein L44 [K17425; EC 3.1.26.-]
  MRPL46 (138116332): large subunit ribosomal protein L46 [K17427]
  MRPL47 (138114961): large subunit ribosomal protein L47 [K17428]
  MRPL48 (138116916): large subunit ribosomal protein L48 [K17429]
  MRPL49 (138100389): large subunit ribosomal protein L49 [K17430]
  MRPL51 (138112172): large subunit ribosomal protein L51 [K17432]
  MRPL52 (138101337): large subunit ribosomal protein L52 [K17433]
  MRPL54 (138099704): large subunit ribosomal protein L54 [K17435]
  MRPL55 (138106146): large subunit ribosomal protein L55 [K17436]
  PTCD3 (138110047): pentatricopeptide repeat domain-containing protein 3 (small subunit ribosomal protein S39) [K17659]
  I3K49_mgr02 (60235404): mitochondrial 12S ribosomal RNA [K26191]
  I3K49_mgr01 (60235405): mitochondrial 16S ribosomal RNA [K26192]
